Organism: Methyloligella GL2, genome GCF_013341275.1 (Alphaproteobacteria); 7 of 9 orthologous groups of one pathway present.

- NadB, Aspartate oxidase (COG0029; EC 1.4.3.16): HT051_RS12995 (WP_174542432.1, 542 aa)
- NadA, Quinolinate synthase (COG0379; EC 2.5.1.72): HT051_RS12990 (WP_208454323.1, 358 aa)
- NadC, Nicotinate-nucleotide pyrophosphorylase (COG0157; EC 2.4.2.19): HT051_RS13000 (WP_174542433.1, 287 aa)
- PncB, Nicotinate phosphoribosyltransferase (COG1488; EC 6.3.4.21): HT051_RS05405 (WP_174541087.1, 488 aa), HT051_RS05475 (WP_174541101.1, 488 aa), HT051_RS14615 (WP_246810112.1, 461 aa)
- NadD, Nicotinate mononucleotide adenylyltransferase (COG1057; EC 2.7.7.18): HT051_RS02160 (WP_174540514.1, 186 aa)
- NadE, NAD+ synthase (COG0171; EC 6.3.1.5): HT051_RS06840 (WP_174541345.1, 557 aa)
- PncC, Nicotinamide mononucleotide deamidase (COG1546; EC 3.5.1.42): HT051_RS08495 (WP_246810031.1, 173 aa)
Not found in this genome: NadR (COG1056), NadR3 (COG3172)

Pathway or system: NAD biosynthesis.
